# Protein export - Ensifer canadensis
KEGG pathway ecaa03060
Organism: Ensifer canadensis (Prokaryotes > Bacteria > Alphaproteobacteria > Ensifer)
The steps and any description are KEGG's general ones. This genome's genes are matched to them by orthology.
Class: Genetic Information Processing > Folding, sorting and degradation

[Genes]
secY (J3R84_05545): preprotein translocase subunit SecY [K03076]
secE (J3R84_05375): preprotein translocase subunit SecE [K03073]
secG (J3R84_05920): preprotein translocase subunit SecG [K03075]
secD (J3R84_01005): protein translocase subunit SecD [K12257]
secDF (J3R84_06465): protein translocase subunit SecDF [K12257]
yajC (J3R84_06460): preprotein translocase subunit YajC [K03210]
yidC (J3R84_00435): membrane protein insertase YidC [K03217]
secA (J3R84_14075): preprotein translocase subunit SecA [K03070; EC 7.4.2.8]
secB (J3R84_17720): protein-export chaperone SecB [K03071]
ffh (J3R84_17040): signal recognition particle protein [K03106; EC 3.6.5.4]
ffs (J3R84_18625): signal recognition particle sRNA small type [K01983]
ftsY (J3R84_17065): signal recognition particle-docking protein FtsY [K03110]
J3R84_06415: twin-arginine translocase TatA/TatE family subunit [K03116]
J3R84_34700: twin-arginine translocase TatA/TatE family subunit [K03116]
tatB (J3R84_06420): Sec-independent protein translocase protein TatB [K03117]
tatC (J3R84_06425): twin-arginine translocase subunit TatC [K03118]
lepB (J3R84_03935): signal peptidase I [K03100; EC 3.4.21.89]
lepB (J3R84_38090): signal peptidase I [K03100; EC 3.4.21.89]
lspA (J3R84_00160): signal peptidase II [K03101; EC 3.4.23.36]
